Organism: Acinetobacter equi. Proteins placed by automatic annotation (unreviewed entries).

Sub-pathway: XMP from IMP
Step 1 of 1: IMP dehydrogenase (EC 1.1.1.205). Genes: guaB (AOY20_04800, A0A0N9W1L6)
  IMP + NAD(+) + H2O = XMP + NADH + H(+) [RHEA:11708]

Pathway: XMP biosynthesis via de novo pathway (purine metabolism) in Acinetobacter equi.
